A KEGG organism pathway
Organism: Blautia producta DSM 935 (Prokaryotes > Bacteria > Clostridia > Blautia)
The steps and any description are KEGG's general ones. This genome's genes are matched to them by orthology.

[Genes]
  sigA (BLCOC_34390): RNA polymerase primary sigma factor [K03086]

This pathway is Flagellar assembly - Blautia producta DSM 935.
KEGG pathway bcoc02040
Class: Cellular Processes > Cell motility
